Organism: Staphylococcus epidermidis ATCC 12228, genome GCF_000007645.1 (Bacilli); 9 of 10 orthologous groups of one pathway present.

- PyrB, Asparta (COG0540; Hte carbamoyltransferase, catalytic subunit): SE_RS04130 (WP_001830068.1, 293 aa)
- AllB, Dihydroorotase (COG0044; EC 3.5.2.3): SE_RS04135 (WP_002485025.1, 425 aa)
- PyrD, Dihydroorotate dehydrogenase (COG0167; EC 1.3.5.2): SE_RS10380 (WP_001830663.1, 354 aa)
- PyrE, Orotate phosphoribosyltransferase (COG0461; EC 2.4.2.10): SE_RS04155 (WP_001830179.1, 203 aa)
- PyrF, Orotidine-5'-phosphate decarboxylase (COG0284; EC 4.1.1.23): SE_RS04150 (WP_001830092.1, 230 aa)
- Adk, Adenylate kinase (COG0563; EC 2.7.4.3): SE_RS08815 (WP_001829774.1, 215 aa)
- PyrH, Uridylate kinase (COG0528; EC 2.7.4.22): SE_RS04410 (WP_002439511.1, 240 aa)
- Ndk, Nucleoside diphosphate kinase (COG0105; EC 2.7.4.6): SE_RS05470 (WP_001831235.1, 149 aa)
- PyrG, CTP synthase (UTP-ammonia lyase) (COG0504; EC 6.3.4.2): SE_RS08405 (WP_001829895.1, 535 aa)
Not found in this genome: PyrC (COG0418)

Pathway or system: Pyrimidine biosynthesis.
